Citric acid cycle in Filifactor alocis ATCC 35896
Subsystem of AGORA2 Filifactor alocis ATCC 35896, a genome-scale metabolic model of Filifactor alocis ATCC 35896, version 2.01. It holds 5 reactions and 2 genes.

1. ITP oxaloacetate carboxy lyase adding ITP phosphoenolpyruvate forming, irreversible (OAACLi)
   ITP(3-) + Oxaloacetate → CO2 + IDP(3-) + Phosphoenolpyruvate  (cytosol)
   Genes: g.26890.CDS.442

2. phosphoenolpyruvate carboxykinase (PPCKr), EC 4.1.1.49
   ATP + Oxaloacetate ⇌ ADP + CO2 + Phosphoenolpyruvate  (cytosol)
   Genes: 546269.3.peg.1511

3. succinate dehyrdogenase (SUCD4), EC 1.3.99.1
   FADH2 + Ubiquinone-8 ⇌ FAD + Ubiquinol-8  (cytosol)

4. fumarate reductase (FRD7), EC 1.3.99.1
   Fumarate + Ubiquinol-8 → Ubiquinone-8 + Succinate  (cytosol)

5. succinate dehydrogenase (SUCD1), EC 1.3.5.2
   FAD + Succinate ⇌ FADH2 + Fumarate  (cytosol)

Genes: g.26890.CDS.442, 546269.3.peg.1511